# Protein translocation > nucleus > nucleocytoplasmic transport > nuclear pore complex (NPC)

Organism: Chondrus crispus
Source: MapMan bin assignment (Mercator4 X4, Ensembl Plants 39)

Protein translocation > nucleus > nucleocytoplasmic transport > nuclear pore complex (NPC) > outer ring (4):
CHC_T00002995001, CHC_T00005051001, CHC_T00010020001, CHC_T00010180001

Protein translocation > nucleus > nucleocytoplasmic transport > nuclear pore complex (NPC) > inner ring (1):
- CHC_T00005683001 (hypothetical protein)

Protein translocation > nucleus > nucleocytoplasmic transport > nuclear pore complex (NPC) > linker subcomplex (2):
CHC_T00001092001 CHC_T00002849001

Protein translocation > nucleus > nucleocytoplasmic transport > nuclear pore complex (NPC) > nuclear basket (1):
- CHC_T00000550001 (hypothetical protein)

Protein translocation > nucleus > nucleocytoplasmic transport > nuclear pore complex (NPC) > central subcomplex (2):
- CHC_T00000192001 (hypothetical protein)
- CHC_T00002414001 (hypothetical protein)

Identifier: 23.5.1.1
Parent bin: Protein translocation > nucleus > nucleocytoplasmic transport
Child terms with annotated genes: Protein translocation > nucleus > nucleocytoplasmic transport > nuclear pore complex (NPC) > outer ring (4); Protein translocation > nucleus > nucleocytoplasmic transport > nuclear pore complex (NPC) > inner ring (1); Protein translocation > nucleus > nucleocytoplasmic transport > nuclear pore complex (NPC) > linker subcomplex (2); Protein translocation > nucleus > nucleocytoplasmic transport > nuclear pore complex (NPC) > nuclear basket (1); Protein translocation > nucleus > nucleocytoplasmic transport > nuclear pore complex (NPC) > central subcomplex (2)
